Pathway: Galactose metabolism - Oligella urethralis
KEGG pathway our00052
Organism: Oligella urethralis (Prokaryotes > Bacteria > Betaproteobacteria > Oligella)
Derived from the reference map by orthology, which does not show that the pathway is active here.
Class: Metabolism > Carbohydrate metabolism

[Reactions]
- UDP-alpha-D-galactose <=> UDP-glucose. UDP-glucose <=> UDP-alpha-D-galactose (R00291, EC 5.1.3.2). Catalysed by UDP-glucose 4-epimerase: galE (CEQ07_06700).
- D-Glucose 1-phosphate <=> UDP-glucose. UTP + D-Glucose 1-phosphate <=> Diphosphate + UDP-glucose (R00289, EC 2.7.7.9). Catalysed by UTP--glucose-1-phosphate uridylyltransferase: galU (CEQ07_00435).
- D-Glucose 1-phosphate <=> alpha-D-Glucose 6-phosphate (R00959, EC 5.4.2.2). Catalysed by phosphomannomutase / phosphoglucomutase: CEQ07_09705.
